# Lysine degradation - Porphyromonas asaccharolytica
KEGG pathway pah00310
Organism: Porphyromonas asaccharolytica (Prokaryotes > Bacteria > Bacteroidota > Porphyromonas)
Projected from a reference pathway through KEGG orthologs, so not all of it need apply to this organism.
Class: Metabolism > Amino acid metabolism

## Reactions
  Enzyme N6-(dihydrolipoyl)lysine => Enzyme N6-(lipoyl)lysine. Enzyme N6-(dihydrolipoyl)lysine + NAD+ <=> Enzyme N6-(lipoyl)lysine + NADH + H+ (R07618, EC 1.8.1.4). Catalysed by dihydrolipoyl dehydrogenase: Poras_1362.
  L-Lysine <=> (3S)-3,6-Diaminohexanoate (R00461, EC 5.4.3.2). Catalysed by lysine 2,3-aminomutase: Poras_0576.
  (3S)-3,6-Diaminohexanoate <=> (3S,5S)-3,5-Diaminohexanoate (R03275, EC 5.4.3.3). Catalysed by beta-lysine 5,6-aminomutase alpha subunit: Poras_0579; beta-lysine 5,6-aminomutase beta subunit: Poras_0580.
  (3S,5S)-3,5-Diaminohexanoate <=> (S)-5-Amino-3-oxohexanoic acid. (3S,5S)-3,5-Diaminohexanoate + H2O + NAD+ <=> (S)-5-Amino-3-oxohexanoic acid + Ammonia + NADH + H+ (R03349, EC 1.4.1.11). Catalysed by L-erythro-3,5-diaminohexanoate dehydrogenase: Poras_0575.
  (S)-5-Amino-3-oxohexanoic acid => Acetoacetate + L-3-Aminobutyryl-CoA. (S)-5-Amino-3-oxohexanoic acid + Acetyl-CoA <=> L-3-Aminobutyryl-CoA + Acetoacetate (R10564, EC 2.3.1.247). Catalysed by 3-keto-5-aminohexanoate cleavage enzyme: Poras_0574.
  L-3-Aminobutyryl-CoA => Crotonoyl-CoA. L-3-Aminobutyryl-CoA <=> Crotonoyl-CoA + Ammonia (R03030, EC 4.3.1.14). Catalysed by 3-aminobutyryl-CoA ammonia-lyase: Poras_0573.
  D-Lysine <=> (2R,5S)-2,5-Diaminohexanoate (R02852, EC 5.4.3.3). Catalysed by beta-lysine 5,6-aminomutase alpha subunit: Poras_0579; beta-lysine 5,6-aminomutase beta subunit: Poras_0580.

## Other genes on the map
  Poras_0572: 3-oxoacid CoA-transferase,
  Poras_0581: 3-oxoacid CoA-transferase,
